Virion - Lassa virus and SFTS virus - Dermochelys coriacea (leatherback sea turtle)
KEGG pathway dcc03273
Organism: Dermochelys coriacea (leatherback sea turtle) (Eukaryotes > Animals > Reptiles > Testudines)
Derived from the reference map by orthology, which does not show that the pathway is active here.
Class: Genetic Information Processing > Information processing in viruses

## Genes
* DAG1 (119859042): dystroglycan 1 [K06265]
* TFRC (119861942): transferrin receptor protein 1 isoform X2 [K06503]
* LAMP1 (119855596): lysosomal-associated membrane protein 1/2 [K06528]
* LAMP2 (119861155): lysosomal-associated membrane protein 1/2 [K06528]
* 119845700: C-type lectin domain family 4 member L/M [K06563]
* NRP2 (119863588): neuropilin 2 [K06819]
* MYH10 (119842538): myosin heavy chain 9/10/11/14 [K10352]
* MYH9 (119849657): myosin heavy chain 9/10/11/14 [K10352]
* MYH11 (119862942): myosin heavy chain 9/10/11/14 [K10352]
* PCDH9 (119844647): protocadherin delta 1 [K16498]
* PCDH7 (119855055): protocadherin delta 1 [K16498]
* PCDH1 (119860705): protocadherin delta 1 [K16498]
* PCDH20 (119861488): protocadherin delta 1 [K16498]
* PCDH11X (119861652): protocadherin delta 1 [K16498]
